9544 (GEMsforTrophicLevels): Glucocorticoid biosynthesis
Organism: Macaca mulatta
11 reactions and 8 genes.

1. 3Beta-Hydroxy-Delta5-Steroid Dehydrogenase, EC 1.1.1.145
   NAD+ + pregnenolone -> H+ + NADH + pregn-5-ene-3,20-dione  (cytosol)
   Genes: HSD3B2 or HSD3B1
   Evidence: PMID 2243100, 2770297, 1944309, 12832414

2. Steroid Delta-Isomerase, EC 5.3.3.1
   pregn-5-ene-3,20-dione -> progesterone  (cytosol)
   Genes: HSD3B2 or HSD3B1
   Evidence: PMID 2243100, 2770297, 1944309, 12832414

3. Steroid 17Alpha-Monooxygenase, EC 1.14.99.9
   H+ + NADPH + O2 + progesterone -> 17alpha-hydroxyprogesterone + H2O + NADP+  (cytosol)
   Genes: CYP17A1
   Evidence: PMID 10406467

4. HMR_1985, EC 1.14.99.-
   17alpha-hydroxyprogesterone + NADPH + O2 -> 4-androstene-3,17-dione + acetate + H2O + NADP+  (cytosol)
   Genes: BCO2 or CYP17A1
   Evidence: PMID 7578007, 10049998

5. Steroid 21-Monooxygenase, EC 1.14.99.10
   17alpha-hydroxyprogesterone + H+ + NADPH + O2 -> 11-deoxycortisol + H2O + NADP+  (cytosol)
   Genes: CYP21A2
   Evidence: PMID 3487786, 3038528

6. HMR_1987, EC 1.14.99.-
   17alpha-hydroxyprogesterone + NADPH + O2 <-> 4-androstene-3,17-dione + acetate + H2O + NADP+  (endoplasmic reticulum)
   Genes: BCO2 or CYP17A1
   Evidence: PMID 7578007, 10049998

7. HMR_1995, EC 1.14.15.4
   11-deoxycortisol + H+ + NADPH + O2 -> cortisol + H2O + NADP+  (mitochondria)
   Genes: CYP11B2 or CYP11B1
   Evidence: PMID 2592361, 1741400, 9536209

8. HMR_2000, EC 1.14.15.4, 1.14.99.-
   cortisol + H+ + 2 NADPH + O2 -> 11beta-hydroxyandrost-4-ene-3,17-dione + acetate + 2 H2O + 2 NADP+  (mitochondria)
   Genes: CYP11B2 or CYP11B1 or BCO2 or CYP17A1
   Evidence: PMID 10049998

9. 11Beta-Hydroxysteroid Dehydrogenase, EC 1.1.1.146
   cortisol + NADP+ -> cortisone + H+ + NADPH  (cytosol)
   Genes: HSD11B1
   Evidence: PMID 1885595

10. HMR_1999, EC 1.14.15.4, 1.14.99.9
   cortisol + H+ + 2 NADPH + O2 -> 11beta-hydroxyandrost-4-ene-3,17-dione + acetate + 2 H2O + 2 NADP+  (cytosol)
   Genes: CYP11B2 or CYP11B1 or BCO2 or CYP17A1
   Evidence: PMID 10049998

11. HMR_2001, EC 1.14.15.4, 1.14.99.-
   cortisol + H+ + 2 NADPH + O2 -> 11beta-hydroxyandrost-4-ene-3,17-dione + acetate + 2 H2O + 2 NADP+  (endoplasmic reticulum)
   Genes: CYP11B2 or CYP11B1 or BCO2 or CYP17A1
   Evidence: PMID 10049998

Genes: HSD3B2, HSD3B1, CYP17A1, BCO2, CYP21A2, CYP11B2, CYP11B1, HSD11B1